Organism: Anatilimnocola aggregata. Proteins placed by automatic annotation (unreviewed entries).

Sub-pathway: UDP-alpha-D-glucuronate from UDP-alpha-D-glucose
Step 1 of 1: UDP-glucose 6-dehydrogenase (EC 1.1.1.22). Genes: tuaD (ETAA8_28170, A0A517YBV4)
  UDP-alpha-D-glucose + 2 NAD(+) + H2O = UDP-alpha-D-glucuronate + 2 NADH + 3 H(+) [RHEA:23596]

Pathway: UDP-alpha-D-glucuronate biosynthesis (nucleotide-sugar biosynthesis) in Anatilimnocola aggregata.
